# Vitamin B6 metabolism - Actinospongiicola halichondriae
KEGG pathway ahai00750
Organism: Actinospongiicola halichondriae (Prokaryotes > Bacteria > Actinomycetota > Actinospongiicola)
Projected from a reference pathway through KEGG orthologs, so not all of it need apply to this organism.
Only part of this genome's gene assignments is listed here.
Class: Metabolism > Metabolism of cofactors and vitamins

[Reactions]
  2-Oxo-3-hydroxy-4-phosphobutanoate <=> O-Phospho-4-hydroxy-L-threonine. O-Phospho-4-hydroxy-L-threonine + 2-Oxoglutarate <=> 2-Oxo-3-hydroxy-4-phosphobutanoate + L-Glutamate (R05085, EC 2.6.1.52). Catalysed by phosphoserine aminotransferase: serC (AB8619_12970).
  Pyridoxine phosphate => Pyridoxal phosphate. Pyridoxine phosphate + Oxygen <=> Hydrogen peroxide + Pyridoxal phosphate (R00278, EC 1.4.3.5). Catalysed by pyridoxamine 5'-phosphate oxidase: pdxH (AB8619_16910).
  D-Ribose 5-phosphate + D-Glyceraldehyde 3-phosphate + L-Glutamine => Pyridoxal phosphate. D-Ribose 5-phosphate + D-Glyceraldehyde 3-phosphate + L-Glutamine <=> Pyridoxal phosphate + L-Glutamate + 3 H2O + Orthophosphate (R10089, EC 4.3.3.6). Catalysed by pyridoxal 5'-phosphate synthase pdxS subunit: pdxS (AB8619_09555); pyridoxal 5'-phosphate synthase pdxT subunit: pdxT (AB8619_09550).
  O-Phospho-4-hydroxy-L-threonine => 4-Hydroxy-L-threonine. O-Phospho-4-hydroxy-L-threonine + H2O <=> 4-Hydroxy-L-threonine + Orthophosphate (R05086, EC 4.2.3.1). Catalysed by threonine synthase: thrC (AB8619_13915).
  Pyridoxine <=> Pyridoxal. Pyridoxine + Oxygen <=> Pyridoxal + Hydrogen peroxide (R01711, EC 1.4.3.5). Catalysed by pyridoxamine 5'-phosphate oxidase: pdxH.
  Pyridoxamine phosphate => Pyridoxal phosphate. Pyridoxamine phosphate + H2O + Oxygen <=> Pyridoxal phosphate + Ammonia + Hydrogen peroxide (R00277, EC 1.4.3.5). Catalysed by pyridoxamine 5'-phosphate oxidase: pdxH.
  Pyridoxamine <=> Pyridoxal. Pyridoxamine + H2O + Oxygen <=> Pyridoxal + Ammonia + Hydrogen peroxide (R01710, EC 1.4.3.5). Catalysed by pyridoxamine 5'-phosphate oxidase: pdxH.

[Modules complete in this genome]
  Pyridoxal phosphate biosynthesis, R5P + glyceraldehyde-3P + glutamine => pyridoxal-P (M00916)
